Pathway: One carbon pool by folate - Obesumbacterium proteus
KEGG pathway opo00670
Organism: Obesumbacterium proteus (Prokaryotes > Bacteria > Enterobacteria > Obesumbacterium)
Projected from a reference pathway through KEGG orthologs, so not all of it need apply to this organism.
Class: Metabolism > Metabolism of cofactors and vitamins

C1-unit interconversion, prokaryotes (module M00140, complete in this genome):
1) Tetrahydrofolate <=> 5,10-Methylenetetrahydrofolate. 5,10-Methylenetetrahydrofolate + Glycine + H2O <=> Tetrahydrofolate + L-Serine (R00945, EC 2.1.2.1). Catalysed by glycine hydroxymethyltransferase: DSM2777_21125.
2) 5,10-Methylenetetrahydrofolate <=> 5,10-Methenyltetrahydrofolate. 5,10-Methylenetetrahydrofolate + NADP+ <=> 5,10-Methenyltetrahydrofolate + NADPH (R01220, EC 1.5.1.5). Catalysed by methylenetetrahydrofolate dehydrogenase (NADP+) / methenyltetrahydrofolate cyclohydrolase: DSM2777_20295.
3) 5,10-Methenyltetrahydrofolate <=> 10-Formyltetrahydrofolate. 5,10-Methenyltetrahydrofolate + H2O <=> 10-Formyltetrahydrofolate + H+ (R01655, EC 3.5.4.9). Catalysed by methylenetetrahydrofolate dehydrogenase (NADP+) / methenyltetrahydrofolate cyclohydrolase: DSM2777_20295.
4) 10-Formyltetrahydrofolate <=> Tetrahydrofolate. Tetrahydrofolate + Formate + ATP <=> ADP + Orthophosphate + 10-Formyltetrahydrofolate (R00943, EC 6.3.4.3). Catalysed by formate--tetrahydrofolate ligase: DSM2777_16215.

Further reactions:
L-Methionine => S-Adenosyl-L-methionine. Orthophosphate + Diphosphate + S-Adenosyl-L-methionine <=> ATP + L-Methionine + H2O (R00177, EC 2.5.1.6). Catalysed by S-adenosylmethionine synthetase: DSM2777_21945.
5-Methyltetrahydrofolate <=> Tetrahydrofolate. 5-Methyltetrahydrofolate + L-Homocysteine <=> Tetrahydrofolate + L-Methionine (R00946, EC 2.1.1.13). Catalysed by 5-methyltetrahydrofolate--homocysteine methyltransferase: metH (DSM2777_01550).
Tetrahydrofolate <=> 5,10-Methylenetetrahydrofolate. [Protein]-S8-aminomethyldihydrolipoyllysine + Tetrahydrofolate <=> Dihydrolipoylprotein + 5,10-Methylenetetrahydrofolate + Ammonia (R04125, EC 2.1.2.10). Catalysed by glycine cleavage system T protein (aminomethyltransferase): gcvT (DSM2777_21790).
5,10-Methylenetetrahydrofolate <=> Dihydrofolate. dUMP + 5,10-Methylenetetrahydrofolate <=> Dihydrofolate + dTMP (R02101, EC 2.1.1.45). Catalysed by thymidylate synthase: DSM2777_07610.
Dihydrofolate <=> Tetrahydrofolate. Tetrahydrofolate + NAD+ <=> Dihydrofolate + NADH + H+ (R00936, EC 1.5.1.3). Catalysed by dihydrofolate reductase: folA (DSM2777_07010); dihydromonapterin reductase / dihydrofolate reductase: DSM2777_16530.
Dihydrofolate <=> Tetrahydrofolate. Tetrahydrofolate + NADP+ <=> Dihydrofolate + NADPH + H+ (R00939, EC 1.5.1.3). Catalysed by dihydrofolate reductase: folA; dihydromonapterin reductase / dihydrofolate reductase: DSM2777_16530.
5,10-Methylenetetrahydrofolate => 5-Methyltetrahydrofolate. 5-Methyltetrahydrofolate + NAD+ <=> 5,10-Methylenetetrahydrofolate + NADH + H+ (R07168, EC 1.5.1.54). Catalysed by methylenetetrahydrofolate reductase (NADH): metF (DSM2777_03950).
5,10-Methenyltetrahydrofolate => Folinic acid. Folinic acid <=> 5,10-Methenyltetrahydrofolate + H2O (R02300, EC 2.1.2.10). Catalysed by glycine cleavage system T protein (aminomethyltransferase): gcvT.
Folinic acid => 5,10-Methenyltetrahydrofolate. ATP + Folinic acid + H+ <=> ADP + Orthophosphate + 5,10-Methenyltetrahydrofolate (R02301, EC 6.3.3.2). Catalysed by 5-formyltetrahydrofolate cyclo-ligase: DSM2777_21825.
5,10-Methenyltetrahydrofolate => Tetrahydrofolate. 5'-Phosphoribosylglycinamide + 5,10-Methenyltetrahydrofolate + H2O <=> 5'-Phosphoribosyl-N-formylglycinamide + Tetrahydrofolate (R04326, EC 2.1.2.2). Catalysed by phosphoribosylglycinamide formyltransferase 1: purN (DSM2777_19110).
10-Formyltetrahydrofolate => Tetrahydrofolate. 10-Formyltetrahydrofolate + H2O <=> Formate + Tetrahydrofolate (R00944, EC 3.5.1.10). Catalysed by formyltetrahydrofolate deformylase: DSM2777_10165.
10-Formyltetrahydrofolate <=> Tetrahydrofolate. 10-Formyltetrahydrofolate + 5'-Phosphoribosylglycinamide <=> Tetrahydrofolate + 5'-Phosphoribosyl-N-formylglycinamide (R04325, EC 2.1.2.2). Catalysed by phosphoribosylglycinamide formyltransferase 1: purN.
10-Formyltetrahydrofolate <=> Tetrahydrofolate. 10-Formyltetrahydrofolate + 1-(5'-Phosphoribosyl)-5-amino-4-imidazolecarboxamide <=> Tetrahydrofolate + 1-(5'-Phosphoribosyl)-5-formamido-4-imidazolecarboxamide (R04560, EC 2.1.2.3). Catalysed by phosphoribosylaminoimidazolecarboxamide formyltransferase / IMP cyclohydrolase: purH (DSM2777_01665).
Folate => Tetrahydrofolate. Tetrahydrofolate + 2 NAD+ <=> Folate + 2 NADH + 2 H+ (R00937, EC 1.5.1.3). Catalysed by dihydrofolate reductase: folA.
Folate => Tetrahydrofolate. Tetrahydrofolate + 2 NADP+ <=> Folate + 2 NADPH + 2 H+ (R00940, EC 1.5.1.3). Catalysed by dihydrofolate reductase: folA.
Folate <=> Dihydrofolate. Dihydrofolate + NAD+ <=> Folate + NADH + H+ (R02235, EC 1.5.1.3). Catalysed by dihydrofolate reductase: folA.
Folate <=> Dihydrofolate. Dihydrofolate + NADP+ <=> Folate + NADPH + H+ (R02236, EC 1.5.1.3). Catalysed by dihydrofolate reductase: folA.

Other genes on the map:
DSM2777_21780: glycine dehydrogenase (aminomethyl-transferring) [K00281; EC 1.4.4.2]
DSM2777_03455: dihydrolipoamide dehydrogenase [K00382; EC 1.8.1.4]
DSM2777_07365: dihydrolipoyl dehydrogenase [K00382; EC 1.8.1.4]
DSM2777_21785: glycine cleavage system protein H [K02437]

Modules complete in this genome:
Tetrahydrofolate biosynthesis, GTP => THF (M00126)
C1-unit interconversion, prokaryotes (M00140)
Glycine cleavage system (M00621)
